Protein homeostasis > ubiquitin-proteasome system > ubiquitin-fold protein conjugation > ubiquitin conjugation (ubiquitylation) > ubiquitin-ligase E3 activities > RING-domain E3 ligase activities > RING-H2-class ligase activities
Prasinoderma coloniale, MapMan bin assignment (PLAZA 5.0)

Identifier: 19.2.2.1.4.3.3
Parent bin: Protein homeostasis > ubiquitin-proteasome system > ubiquitin-fold protein conjugation > ubiquitin conjugation (ubiquitylation) > ubiquitin-ligase E3 activities > RING-domain E3 ligase activities
Child terms with annotated genes: Protein homeostasis > ubiquitin-proteasome system > ubiquitin-fold protein conjugation > ubiquitin conjugation (ubiquitylation) > ubiquitin-ligase E3 activities > RING-domain E3 ligase activities > RING-H2-class ligase activities > ubiquitin protein ligase (BRIZ) (1)

Protein homeostasis > ubiquitin-proteasome system > ubiquitin-fold protein conjugation > ubiquitin conjugation (ubiquitylation) > ubiquitin-ligase E3 activities > RING-domain E3 ligase activities > RING-H2-class ligase activities > ubiquitin protein ligase (BRIZ) (1):
PRCOL_00004218
